# map04900 - Penicillium psychrofluorescens
KEGG pathway ppsf04900
Organism: Penicillium psychrofluorescens (Eukaryotes > Fungi > Ascomycetes > Eurotiomycetes)
Derived from the reference map by orthology, which does not show that the pathway is active here.
Only part of this genome's gene assignments is listed here.

Genes
* PFLUO_LOCUS6034 (300792046): lysosomal acid lipase/cholesteryl ester hydrolase [K01052; EC 3.1.1.13]
* PFLUO_LOCUS5526 (300791481): GTP cyclohydrolase IA [K01495; EC 3.5.4.16]
* PFLUO_LOCUS69 (300793006): aromatic-L-amino-acid/L-tryptophan decarboxylase [K01593; EC 4.1.1.28, 4.1.1.105]
* PFLUO_LOCUS3090 (300788776): glycogen synthase kinase 3 beta [K03083; EC 2.7.11.26]
* hscA (300788727): heat shock 70kDa protein 1/6/8 [K03283]
* hsp70 (300792637): heat shock 70kDa protein 1/6/8 [K03283]
* PFLUO_LOCUS8706 (300795014): mitogen-activated protein kinase 1/3 [K04371; EC 2.7.11.24]
* PFLUO_LOCUS4940 (300790831): guanine nucleotide-binding protein G(I)/G(S)/G(T) subunit beta-1 [K04536]
* gpaA (300791954): guanine nucleotide-binding protein G(i) subunit alpha [K04630]
* gpaB (300791988): guanine nucleotide-binding protein G(i) subunit alpha [K04630]
* rpdA (300790216): histone deacetylase 1/2 [K06067; EC 3.5.1.98]
* tor (300789576): serine/threonine-protein kinase mTOR [K07203; EC 2.7.11.1]
* PFLUO_LOCUS4897 (300790782): tubulin beta [K07375]
* PFLUO_LOCUS9212 (300795577): mediator of RNA polymerase II transcription subunit 14 [K15156]
